1,4-dihydroxy-2-naphthoate biosynthesis in Corynebacterium uterequi

Class: Quinol/quinone metabolism. Proteins placed by automatic annotation (unreviewed entries).

Sub-pathway: 1,4-dihydroxy-2-naphthoate from chorismate
Step 2 of 7: 2-succinyl-5-enolpyruvyl-6-hydroxy-3-cyclohexene-1-carboxylic-acid synthase (EC 2.2.1.9). Genes: menD (CUTER_01405, A0A0G3HAB4)
  isochorismate + 2-oxoglutarate + H(+) = 5-enolpyruvoyl-6-hydroxy-2-succinyl-cyclohex-3-ene-1-carboxylate + CO2 [RHEA:25593]
Step 6 of 7: 1,4-dihydroxy-2-naphthoyl-CoA synthase (EC 4.1.3.36). Genes: menB (CUTER_01375, A0A0G3HC78)
  2-succinylbenzoyl-CoA + H(+) = 1,4-dihydroxy-2-naphthoyl-CoA + H2O [RHEA:26562]
